Pathway: Glutathione metabolism - Spiroplasma monobiae
KEGG pathway smoo00480
Organism: Spiroplasma monobiae (Prokaryotes > Bacteria > Mycoplasmatota > Spiroplasma)
The steps and any description are KEGG's general ones. This genome's genes are matched to them by orthology.
Only part of this genome's gene assignments is listed here.
Class: Metabolism > Metabolism of other amino acids

## Reactions
  Cys-Gly => Glycine + L-Cysteine. Cys-Gly + H2O <=> L-Cysteine + Glycine (R00899, EC 3.4.11.1). Catalysed by leucyl aminopeptidase: pepA (SMONO_v1c07580).
  R-S-Cysteinylglycine => S-Substituted L-cysteine + Glycine. R-S-Cysteinylglycine + H2O <=> S-Substituted L-cysteine + Glycine (R04951, EC 3.4.11.1). Catalysed by leucyl aminopeptidase: pepA.
